Pathway: Bacterial chemotaxis - Pedobacter cryoconitis
KEGG pathway pcm02030
Organism: Pedobacter cryoconitis (Prokaryotes > Bacteria > Bacteroidota > Pedobacter)
Derived from the reference map by orthology, which does not show that the pathway is active here.
Class: Cellular Processes > Cell motility

Chemotaxis is the process by which cells sense chemical gradients in their environment and then move towards more favorable conditions. In chemotaxis, events at the receptors control autophosphorylation of the CheA histidine kinase, and the phosphohistidine is the substrate for the response regulator CheY, which catalyzes the transfer of the phosphoryl group to a conserved aspartate. The resulting CheY-P can interact with the switch mechanism in the motor. This interaction causes a change in behavior, such as in direction or speed of rotation of flagella.

## Genes
  AY601_2352: Chemotaxis response regulator protein-glutamate methylesterase CheB [K03412; EC 3.1.1.61, 3.5.1.44]
  AY601_4268: Chemotaxis protein CheB [K03412; EC 3.1.1.61, 3.5.1.44]
  AY601_2096: Chemotaxis response regulator [K13924; EC 2.1.1.80, 3.1.1.61]
  AY601_2354: Chemotaxis protein CheR [K13924; EC 2.1.1.80, 3.1.1.61]
  AY601_2676: chemotaxis protein CheR [K13924; EC 2.1.1.80, 3.1.1.61]
  AY601_3645: Chemotaxis protein CheR [K00575; EC 2.1.1.80]
  AY601_4267: Chemotaxis protein CheR [K00575; EC 2.1.1.80]
